One subsystem of ecModel_batch_improved (Yeast-Species-GEMs, ec_Tetrapisispora_blattae_GEM), a genome-scale metabolic model of Henningerozyma blattae: 880 reactions and 263 genes (part 3 of 6).

362. aldehyde dehydrogenase (isoamyl alcohol, NAD), EC 1.1.1.1
   3-methylbutanal + H+ + NADH → isoamylol + NAD  (mitochondrion)
   Genes: I2H4U6_TETBL or I2H8S2_TETBL or I2H4U6_TETBL

363. aldehyde dehydrogenase (isobutyl alcohol, NAD), EC 1.1.1.1
   H+ + isobutyraldehyde + NADH → isobutanol + NAD  (mitochondrion)
   Genes: I2H4U6_TETBL or I2H8S2_TETBL or I2H4U6_TETBL

364. aldehyde dehydrogenase (tryptophol, NAD), EC 1.1.1.1
   H+ + indol-3-ylacetaldehyde + NADH → NAD + tryptophol  (mitochondrion)
   Genes: I2H4U6_TETBL or I2H8S2_TETBL or I2H4U6_TETBL

365. Aminobutyraldehyde dehydrogenase, EC 1.2.1.5
   4-aminobutanal + H2O + NAD → gamma-aminobutyrate + 2 H+ + NADH  (mitochondrion)
   Genes: I2H5S2_TETBL

366. C-5 sterol desaturase, EC 1.14.19.20
   episterol + H+ + NADPH + oxygen → ergosta-5,7,24(28)-trien-3beta-ol + 2 H2O + NADP(+)  (cytoplasm)
   Genes: I2H303_TETBL

367. catalase, EC 1.11.1.6
   2 hydrogen peroxide → 2 H2O + oxygen  (peroxisome)
   Genes: I2GUP3_TETBL

368. cysteine synthase, EC 2.5.1.47, 2.5.1.49
   hydrogen sulfide + O-acetyl-L-serine → acetate + H+ + L-cysteine  (cytoplasm)
   Genes: I2H1I5_TETBL

369. cystathionine gamma-synthase, EC 2.5.1.48
   L-cysteine + O-acetyl-L-homoserine → acetate + H+ + L-cystathionine  (cytoplasm)
   Genes: I2H579_TETBL

370. glucan 1,4-alpha-glucosidase, EC 2.4.1.25, 3.2.1.33
   glycogen + H2O → D-glucose  (cytoplasm)
   Genes: I2H9G0_TETBL

371. hexokinase (D-glucose:ATP) (arm)
   ATP + D-glucose → pmet_r_0534  (cytoplasm)
   Genes: I2GWP2_TETBL or I2H3X2_TETBL or I2H9F5_TETBL or I2GZA4_TETBL or I2GVZ6_TETBL

372. hexokinase (D-glucose:ATP) (No1)
   pmet_r_0534 + 4.9781e-06 prot_I2GWP2 → ADP + D-glucose 6-phosphate + H+  (cytoplasm)
   Genes: I2GWP2_TETBL

373. hexokinase (D-glucose:ATP) (No2)
   4.9781e-06 prot_I2H3X2 + pmet_r_0534 → ADP + D-glucose 6-phosphate + H+  (cytoplasm)
   Genes: I2H3X2_TETBL

374. hexokinase (D-glucose:ATP) (No3)
   4.9781e-06 prot_I2H9F5 + pmet_r_0534 → ADP + D-glucose 6-phosphate + H+  (cytoplasm)
   Genes: I2H9F5_TETBL

375. hexokinase (D-glucose:ATP) (No4)
   4.9781e-06 prot_I2GZA4 + pmet_r_0534 → ADP + D-glucose 6-phosphate + H+  (cytoplasm)
   Genes: I2GZA4_TETBL

376. hexokinase (D-glucose:ATP) (No5)
   pmet_r_0534 + 4.9781e-06 prot_I2GVZ6 → ADP + D-glucose 6-phosphate + H+  (cytoplasm)
   Genes: I2GVZ6_TETBL

377. glutamate-5-semialdehyde dehydrogenase, EC 1.2.1.41
   H+ + L-gamma-glutamyl phosphate + NADPH → L-glutamic 5-semialdehyde + NADP(+) + phosphate  (cytoplasm)
   Genes: I2H4J1_TETBL

378. GTP cyclohydrolase II, EC 3.5.4.25
   GTP + 3 H2O → 2,5-diamino-4-hydroxy-6-(5-phosphoribosylamino)pyrimidine + diphosphate + formate + 2 H+  (cytoplasm)
   Genes: I2GYD9_TETBL

379. L-allo-threonine aldolase, EC 4.1.2.48
   L-allothreonine → acetaldehyde + L-glycine  (cytoplasm)
   Genes: I2H3C9_TETBL

380. methylisocitrate lyase, EC 4.1.3.30
   (2S,3R)-3-hydroxybutane-1,2,3-tricarboxylic acid → pyruvate + succinate  (mitochondrion)
   Genes: I2H0G4_TETBL

381. 2-aceto-2-hydroxybutanoate synthase (arm)
   2-oxobutanoate + H+ + pyruvate → pmet_r_0016  (mitochondrion)
   Genes: (I2H3M6_TETBL and I2H8U8_TETBL) or I2H8U8_TETBL

382. 2-aceto-2-hydroxybutanoate synthase (No1)
   pmet_r_0016 [mitochondrion] + 1.7253e-05 prot_I2H3M6 [cytoplasm] + 1.7253e-05 prot_I2H8U8 [cytoplasm] → (S)-2-acetyl-2-hydroxybutanoate [mitochondrion] + CO2 [mitochondrion]
   Genes: I2H3M6_TETBL and I2H8U8_TETBL

383. ketol-acid reductoisomerase (2-aceto-2-hydroxybutanoate) (No1)
   (S)-2-acetyl-2-hydroxybutanoate [mitochondrion] + H+ [mitochondrion] + NADPH [mitochondrion] + 0.00039683 prot_I2GWX5 [cytoplasm] → (2R,3R)-2,3-dihydroxy-3-methylpentanoate [mitochondrion] + NADP(+) [mitochondrion]
   Genes: I2GWX5_TETBL

384. dihydroxy-acid dehydratase (2,3-dihydroxy-3-methylpentanoate), EC 4.2.1.9
   (2R,3R)-2,3-dihydroxy-3-methylpentanoate → (S)-3-methyl-2-oxopentanoate + H2O  (mitochondrion)
   Genes: I2H820_TETBL

385. 2-aceto-2-hydroxybutanoate synthase (No2)
   pmet_r_0016 [mitochondrion] + 1.7253e-05 prot_I2H8U8 [cytoplasm] → (S)-2-acetyl-2-hydroxybutanoate [mitochondrion] + CO2 [mitochondrion]
   Genes: I2H8U8_TETBL

386. acetolactate synthase (arm)
   H+ + 2 pyruvate → pmet_r_0097  (mitochondrion)
   Genes: (I2H3M6_TETBL and I2H8U8_TETBL) or I2H8U8_TETBL

387. acetolactate synthase (No1)
   3.4507e-05 prot_I2H3M6 [cytoplasm] + 3.4507e-05 prot_I2H8U8 [cytoplasm] + pmet_r_0097 [mitochondrion] → 2-acetyllactic acid [mitochondrion] + CO2 [mitochondrion]
   Genes: I2H3M6_TETBL and I2H8U8_TETBL

388. acetohydroxy acid isomeroreductase (No1)
   2-acetyllactic acid [mitochondrion] + H+ [mitochondrion] + NADPH [mitochondrion] + 0.00039683 prot_I2GWX5 [cytoplasm] → (R)-2,3-dihydroxy-3-methylbutanoate [mitochondrion] + NADP(+) [mitochondrion]
   Genes: I2GWX5_TETBL

389. dihydroxy-acid dehydratase (2,3-dihydroxy-3-methylbutanoate), EC 4.2.1.9
   (R)-2,3-dihydroxy-3-methylbutanoate → 3-methyl-2-oxobutanoate + H2O  (mitochondrion)
   Genes: I2H820_TETBL

390. acetolactate synthase (No2)
   3.4507e-05 prot_I2H8U8 [cytoplasm] + pmet_r_0097 [mitochondrion] → 2-acetyllactic acid [mitochondrion] + CO2 [mitochondrion]
   Genes: I2H8U8_TETBL

391. pyruvate dehydrogenase (No1)
   CoA [mitochondrion] + NAD [mitochondrion] + pyruvate [mitochondrion] + 3.9739e-06 prot_I2H308 [cytoplasm] + 3.9739e-06 prot_I2GXC8 [cytoplasm] + 3.9739e-06 prot_I2GZN5 [cytoplasm] + 3.9739e-06 prot_I2H6C2 [cytoplasm] + 3.9739e-06 prot_I2H752 [cytoplasm] → acetyl-CoA [mitochondrion] + CO2 [mitochondrion] + NADH [mitochondrion]
   Genes: I2GXC8_TETBL and I2H6C2_TETBL and I2H308_TETBL and I2GZN5_TETBL and I2H752_TETBL

392. O-acetylhomoserine (thiol)-lyase, EC 2.5.1.47, 2.5.1.49
   methanethiol + O-acetyl-L-homoserine → acetate + H+ + L-methionine  (cytoplasm)
   Genes: I2H1I5_TETBL

393. methionine adenosyltransferase (No1)
   ATP + H2O + L-methionine + 7.21501e-10 prot_I2GXN7 → diphosphate + phosphate + S-adenosyl-L-methionine  (cytoplasm)
   Genes: I2GXN7_TETBL

394. homocysteine S-methyltransferase, EC 2.1.1.10
   L-homocysteine + S-adenosyl-L-methionine → H+ + L-methionine + S-adenosyl-L-homocysteine  (cytoplasm)
   Genes: I2GYG5_TETBL

395. uroporphyrinogen methyltransferase, EC 2.1.1.107
   2 S-adenosyl-L-methionine + uroporphyrinogen III → H+ + precorrin-2 + 2 S-adenosyl-L-homocysteine  (cytoplasm)
   Genes: I2GX77_TETBL

396. S-adenosyl-methionine delta-24-sterol-c-methyltransferase (No1)
   S-adenosyl-L-methionine + zymosterol + 0.025253 prot_I2H2R9 → fecosterol + H+ + S-adenosyl-L-homocysteine  (cytoplasm)
   Genes: I2H2R9_TETBL

397. O-acetylhomoserine (thiol)-lyase, EC 2.5.1.47, 2.5.1.49
   hydrogen sulfide + O-acetyl-L-homoserine → acetate + H+ + L-homocysteine  (cytoplasm)
   Genes: I2H1I5_TETBL

398. 5-methyltetrahydropteroyltriglutamate-homocysteine S-methyltransferase, EC 2.1.1.14
   5-methyltetrahydropteroyltri-L-glutamic acid + L-homocysteine → L-methionine + tetrahydropteroyltri-L-glutamic acid  (cytoplasm)
   Genes: I2H8K9_TETBL

399. methionine synthase, EC 2.1.1.14
   5-methyltetrahydrofolate + L-homocysteine → H+ + L-methionine + THF  (cytoplasm)
   Genes: I2H8K9_TETBL

400. riboflavin kinase, EC 2.7.1.26
   ATP + riboflavin → ADP + FMN + H+  (mitochondrion)
   Genes: I2H7I7_TETBL

401. squalene epoxidase (NAD), EC 1.14.14.17
   H+ + NADH + oxygen + squalene → (S)-2,3-epoxysqualene + H2O + NAD  (endoplasmic reticulum)
   Genes: I2H1Z3_TETBL or I2H7Z7_TETBL

402. squalene epoxidase (NADP), EC 1.14.14.17
   H+ + NADPH + oxygen + squalene → (S)-2,3-epoxysqualene + H2O + NADP(+)  (endoplasmic reticulum)
   Genes: I2H1Z3_TETBL or I2H7Z7_TETBL

403. trans-pentaprenyltranstransferase, EC 2.5.1.-
   isopentenyl diphosphate + pentaprenyl diphosphate → diphosphate + hexaprenyl diphosphate  (mitochondrion)
   Genes: I2H5E8_TETBL

404. hydroxybenzoate octaprenyltransferase (No1)
   4-hydroxybenzoate [mitochondrion] + hexaprenyl diphosphate [mitochondrion] + 8.4175e-05 prot_I2H5E3 [cytoplasm] → 3-hexaprenyl-4-hydroxybenzoic acid [mitochondrion] + diphosphate [mitochondrion]
   Genes: I2H5E3_TETBL

405. uroporphyrinogen-III synthase, EC 4.2.1.75
   preuroporphyrinogen → H2O + uroporphyrinogen III  (cytoplasm)
   Genes: I2GYI7_TETBL

406. uroporphyrinogen decarboxylase (uroporphyrinogen III) (No1)
   4 H+ + uroporphyrinogen III + 0.00087627 prot_I2H7A6 → 4 CO2 + coproporphyrinogen III  (cytoplasm)
   Genes: I2H7A6_TETBL

407. coproporphyrinogen oxidase (O2 required), EC 1.3.3.3
   coproporphyrinogen III + 2 H+ + oxygen → 2 CO2 + 2 H2O + protoporphyrinogen  (cytoplasm)
   Genes: I2H798_TETBL

408. peroxisomal acyl-CoA thioesterase (16:1), EC 3.1.2.2
   H2O + palmitoleoyl-CoA(4-) → CoA + H+ + palmitoleate  (peroxisome)
   Genes: I2H819_TETBL

409. peroxisomal acyl-CoA thioesterase (18:1), EC 3.1.2.2
   H2O + oleoyl-CoA → CoA + H+ + oleate  (peroxisome)
   Genes: I2H819_TETBL

410. acyl-CoA oxidase (palmitoleoyl-CoA), EC 1.3.3.6
   oxygen + palmitoleoyl-CoA(4-) → hydrogen peroxide + trans-2,cis-9-hexadecadienoyl-CoA  (peroxisome)
   Genes: I2H9C7_TETBL

411. acyl-CoA oxidase (oleoyl-CoA), EC 1.3.3.6
   oleoyl-CoA + oxygen → hydrogen peroxide + trans-2,cis-9-octadecadienoyl-CoA  (peroxisome)
   Genes: I2H9C7_TETBL

412. acetyl-CoA C-acyltransferase (acetyl-CoA), EC 2.3.1.16
   CoA + acetoacetyl-CoA → 2 acetyl-CoA  (peroxisome)
   Genes: I2H4D5_TETBL

413. acetyl-CoA C-acyltransferase (butanoyl-CoA), EC 2.3.1.16
   CoA + 3-oxohexanoyl-CoA → acetyl-CoA + butanoyl-CoA  (peroxisome)
   Genes: I2H4D5_TETBL

414. peroxisomal acyl-CoA thioesterase (4:0), EC 3.1.2.2
   H2O + butanoyl-CoA → CoA + H+ + butyrate  (peroxisome)
   Genes: I2H819_TETBL

415. acyl-CoA oxidase (butanoyl-CoA), EC 1.3.3.6
   oxygen + butanoyl-CoA → hydrogen peroxide + but-2-enoyl-CoA  (peroxisome)
   Genes: I2H9C7_TETBL

416. acetyl-CoA C-acyltransferase (hexanoyl-CoA), EC 2.3.1.16
   CoA + 3-oxooctanoyl-CoA → acetyl-CoA + hexanoyl-CoA  (peroxisome)
   Genes: I2H4D5_TETBL

417. peroxisomal acyl-CoA thioesterase (6:0), EC 3.1.2.2
   H2O + hexanoyl-CoA → CoA + H+ + hexanoate  (peroxisome)
   Genes: I2H819_TETBL

418. acyl-CoA oxidase (hexanoyl-CoA), EC 1.3.3.6
   oxygen + hexanoyl-CoA → hydrogen peroxide + trans-hex-2-enoyl-CoA  (peroxisome)
   Genes: I2H9C7_TETBL

419. acetyl-CoA C-acyltransferase (stearoyl-CoA), EC 2.3.1.16
   CoA + 3-oxoicosanoyl-CoA → acetyl-CoA + stearoyl-CoA  (peroxisome)
   Genes: I2H4D5_TETBL

420. acyl-CoA oxidase (octadecanoyl-CoA), EC 1.3.3.6
   oxygen + stearoyl-CoA → hydrogen peroxide + trans-octadec-2-enoyl-CoA  (peroxisome)
   Genes: I2H9C7_TETBL

421. peroxisomal acyl-CoA thioesterase, EC 3.1.2.2
   H2O + stearoyl-CoA → CoA + H+ + stearate  (peroxisome)
   Genes: I2H819_TETBL

422. acetyl-CoA C-acyltransferase (icosanoyl-CoA), EC 2.3.1.16
   CoA + 3-oxodocosanoyl-CoA → acetyl-CoA + icosanoyl-CoA  (peroxisome)
   Genes: I2H4D5_TETBL

423. acyl-CoA oxidase (icosanoyl-CoA), EC 1.3.3.6
   oxygen + icosanoyl-CoA → hydrogen peroxide + trans-icos-2-enoyl-CoA  (peroxisome)
   Genes: I2H9C7_TETBL

424. acetyl-CoA C-acyltransferase (docosanoyl-CoA), EC 2.3.1.16
   CoA + 3-oxotetracosanoyl-CoA → acetyl-CoA + docosanoyl-CoA  (peroxisome)
   Genes: I2H4D5_TETBL

425. acyl-CoA oxidase (docosanoyl-CoA), EC 1.3.3.6
   oxygen + docosanoyl-CoA → hydrogen peroxide + trans-docos-2-enoyl-CoA  (peroxisome)
   Genes: I2H9C7_TETBL

426. acetyl-CoA C-acyltransferase (cis-tetradec-7-enoyl-CoA), EC 2.3.1.16
   CoA + 3-oxo-cis-hexadec-9-enoyl-CoA → acetyl-CoA + cis-tetradec-7-enoyl-CoA  (peroxisome)
   Genes: I2H4D5_TETBL

427. acyl-CoA oxidase (cis-tetradec-7-enoyl-CoA), EC 1.3.3.6
   oxygen + cis-tetradec-7-enoyl-CoA → hydrogen peroxide + trans-2,cis-7-tetradecadienoyl-CoA  (peroxisome)
   Genes: I2H9C7_TETBL

428. acetyl-CoA C-acyltransferase (cis-dodec-5-enoyl-CoA), EC 2.3.1.16
   CoA + 3-oxo-cis-tetradec-7-enoyl-CoA → acetyl-CoA + cis-dodec-5-enoyl-CoA  (peroxisome)
   Genes: I2H4D5_TETBL

429. acyl-CoA oxidase (cis-dodec-5-enoyl-CoA), EC 1.3.3.6
   oxygen + cis-dodec-5-enoyl-CoA → hydrogen peroxide + trans-2,cis-5-dodecadienoyl-CoA  (peroxisome)
   Genes: I2H9C7_TETBL

430. acetyl-CoA C-acyltransferase (cis-dec-3-enoyl-CoA), EC 2.3.1.16
   CoA + 3-oxo-cis-dodec-5-enoyl-CoA → acetyl-CoA + cis-dec-3-enoyl-CoA  (peroxisome)
   Genes: I2H4D5_TETBL

431. acetyl-CoA C-acyltransferase (cis-hexadec-7-enoyl-CoA), EC 2.3.1.16
   CoA + 3-oxo-cis-octadec-9-enoyl-CoA → acetyl-CoA + cis-hexadec-7-enoyl-CoA  (peroxisome)
   Genes: I2H4D5_TETBL

432. acyl-CoA oxidase (cis-hexadec-7-enoyl-CoA), EC 1.3.3.6
   oxygen + cis-hexadec-7-enoyl-CoA → hydrogen peroxide + trans-2,cis-7-hexadecadienoyl-CoA  (peroxisome)
   Genes: I2H9C7_TETBL

433. acetyl-CoA C-acyltransferase (cis-tetradec-5-enoyl-CoA), EC 2.3.1.16
   CoA + 3-oxo-cis-hexadec-7-enoyl-CoA → acetyl-CoA + cis-tetradec-5-enoyl-CoA  (peroxisome)
   Genes: I2H4D5_TETBL

434. acyl-CoA oxidase (cis-tetradec-5-enoyl-CoA), EC 1.3.3.6
   oxygen + cis-tetradec-5-enoyl-CoA → hydrogen peroxide + trans-2,cis-5-tetradecadienoyl-CoA  (peroxisome)
   Genes: I2H9C7_TETBL

435. acetyl-CoA C-acyltransferase (cis-dodec-3-enoyl-CoA), EC 2.3.1.16
   CoA + 3-oxo-cis-tetradec-5-enoyl-CoA → acetyl-CoA + cis-dodec-3-enoyl-CoA  (peroxisome)
   Genes: I2H4D5_TETBL

436. glycerol-3-phosphate acyltransferase (16:1), ER membrane, EC 2.3.1.15, 2.3.1.42
   palmitoleoyl-CoA(4-) + glycerol 3-phosphate → CoA + 1-acyl-sn-glycerol 3-phosphate (16:1)  (endoplasmic reticulum membrane)
   Genes: I2H1G5_TETBL or I2H9N7_TETBL

437. 1-acyl-sn-glycerol-3-phosphate acyltransferase (1-16:1, 2-16:1), ER membrane, EC 2.3.1.23, 2.3.1.51
   palmitoleoyl-CoA(4-) + 1-acyl-sn-glycerol 3-phosphate (16:1) → CoA + phosphatidate (1-16:1, 2-16:1)  (endoplasmic reticulum membrane)
   Genes: I2GX99_TETBL

438. PA phosphatase (1-16:1, 2-16:1), ER membrane, EC 3.1.3.4
   H2O + phosphatidate (1-16:1, 2-16:1) → phosphate + diglyceride (1-16:1, 2-16:1)  (endoplasmic reticulum membrane)
   Genes: I2GZJ2_TETBL

439. DAG kinase (1-16:1, 2-16:1), ER membrane, EC 2.7.1.174
   diglyceride (1-16:1, 2-16:1) + CTP → H+ + phosphatidate (1-16:1, 2-16:1) + CDP  (endoplasmic reticulum membrane)
   Genes: I2GYC2_TETBL

440. CDP-diacylglycerol synthase (1-16:1, 2-16:1), ER membrane (No1)
   H+ [endoplasmic reticulum membrane] + phosphatidate (1-16:1, 2-16:1) [endoplasmic reticulum membrane] + CTP [endoplasmic reticulum membrane] + 3.1141e-05 prot_I2H774 [cytoplasm] → diphosphate [endoplasmic reticulum membrane] + CDP-diacylglycerol (1-16:1, 2-16:1) [endoplasmic reticulum membrane]
   Genes: I2H774_TETBL

441. PS synthase (1-16:1, 2-16:1), ER membrane (No1)
   CDP-diacylglycerol (1-16:1, 2-16:1) [endoplasmic reticulum membrane] + L-serine [endoplasmic reticulum membrane] + 0.00017921 prot_I2H1N0 [cytoplasm] → H+ [endoplasmic reticulum membrane] + CMP [endoplasmic reticulum membrane] + phosphatidyl-L-serine (1-16:1, 2-16:1) [endoplasmic reticulum membrane]
   Genes: I2H1N0_TETBL

442. CDP-diacylglycerol synthase (1-16:1, 2-16:1), ER membrane (reversible) (No1)
   diphosphate [endoplasmic reticulum membrane] + CDP-diacylglycerol (1-16:1, 2-16:1) [endoplasmic reticulum membrane] + 3.1141e-05 prot_I2H774 [cytoplasm] → H+ [endoplasmic reticulum membrane] + phosphatidate (1-16:1, 2-16:1) [endoplasmic reticulum membrane] + CTP [endoplasmic reticulum membrane]
   Genes: I2H774_TETBL

443. DAG kinase (1-16:0, 2-16:1), ER membrane, EC 2.7.1.174
   diglyceride (1-16:0, 2-16:1) + CTP → H+ + phosphatidate (1-16:0, 2-16:1) + CDP  (endoplasmic reticulum membrane)
   Genes: I2GYC2_TETBL

444. PA phosphatase (1-16:0, 2-16:1), ER membrane, EC 3.1.3.4
   H2O + phosphatidate (1-16:0, 2-16:1) → phosphate + diglyceride (1-16:0, 2-16:1)  (endoplasmic reticulum membrane)
   Genes: I2GZJ2_TETBL

445. ethanolaminephosphotransferase (1-16:0, 2-16:1), ER membrane, EC 2.7.8.1, 2.7.8.2
   diglyceride (1-16:0, 2-16:1) + CDP-ethanolamine → H+ + CMP + phosphatidylethanolamine (1-16:0, 2-16:1)  (endoplasmic reticulum membrane)
   Genes: I2GXW0_TETBL or I2H2E6_TETBL

446. PE methyltransferase (1-16:0, 2-16:1), ER membrane (arm)
   phosphatidylethanolamine (1-16:0, 2-16:1) + S-adenosyl-L-methionine → pmet_r_2488  (endoplasmic reticulum membrane)
   Genes: I2H099_TETBL or I2H3B0_TETBL

447. PE methyltransferase (1-16:0, 2-16:1), ER membrane (No1)
   pmet_r_2488 [endoplasmic reticulum membrane] + 3.9683e-05 prot_I2H099 [cytoplasm] → H+ [endoplasmic reticulum membrane] + S-adenosyl-L-homocysteine [endoplasmic reticulum membrane] + phosphatidyl-N-methylethanolamine (1-16:0, 2-16:1) [endoplasmic reticulum membrane]
   Genes: I2H099_TETBL

448. phosphatidyl-N-methylethanolamine methyltransferase (1-16:0, 2-16:1), ER membrane (No1)
   S-adenosyl-L-methionine [endoplasmic reticulum membrane] + phosphatidyl-N-methylethanolamine (1-16:0, 2-16:1) [endoplasmic reticulum membrane] + 3.9683e-05 prot_I2H3B0 [cytoplasm] → H+ [endoplasmic reticulum membrane] + S-adenosyl-L-homocysteine [endoplasmic reticulum membrane] + phosphatidyl-N,N-dimethylethanolamine (1-16:0, 2-16:1) [endoplasmic reticulum membrane]
   Genes: I2H3B0_TETBL

449. phosphatidyl-N,N-dimethylethanolamine methyltransferase (1-16:0, 2-16:1), ER membrane (No1)
   S-adenosyl-L-methionine [endoplasmic reticulum membrane] + phosphatidyl-N,N-dimethylethanolamine (1-16:0, 2-16:1) [endoplasmic reticulum membrane] + 3.9683e-05 prot_I2H3B0 [cytoplasm] → H+ [endoplasmic reticulum membrane] + S-adenosyl-L-homocysteine [endoplasmic reticulum membrane] + phosphatidylcholine (1-16:0, 2-16:1) [endoplasmic reticulum membrane]
   Genes: I2H3B0_TETBL

450. PE methyltransferase (1-16:0, 2-16:1), ER membrane (No2)
   pmet_r_2488 [endoplasmic reticulum membrane] + 3.9683e-05 prot_I2H3B0 [cytoplasm] → H+ [endoplasmic reticulum membrane] + S-adenosyl-L-homocysteine [endoplasmic reticulum membrane] + phosphatidyl-N-methylethanolamine (1-16:0, 2-16:1) [endoplasmic reticulum membrane]
   Genes: I2H3B0_TETBL

451. cholinephosphotransferase (1-16:0, 2-16:1), ER membrane, EC 2.7.8.1, 2.7.8.2
   diglyceride (1-16:0, 2-16:1) + CDP-choline → H+ + CMP + phosphatidylcholine (1-16:0, 2-16:1)  (endoplasmic reticulum membrane)
   Genes: I2GXW0_TETBL or I2H2E6_TETBL

452. CDP-diacylglycerol synthase (1-16:0, 2-16:1), ER membrane (No1)
   H+ [endoplasmic reticulum membrane] + phosphatidate (1-16:0, 2-16:1) [endoplasmic reticulum membrane] + CTP [endoplasmic reticulum membrane] + 3.1141e-05 prot_I2H774 [cytoplasm] → diphosphate [endoplasmic reticulum membrane] + CDP-diacylglycerol (1-16:0, 2-16:1) [endoplasmic reticulum membrane]
   Genes: I2H774_TETBL

453. PS synthase (1-16:0, 2-16:1), ER membrane (No1)
   CDP-diacylglycerol (1-16:0, 2-16:1) [endoplasmic reticulum membrane] + L-serine [endoplasmic reticulum membrane] + 0.00017921 prot_I2H1N0 [cytoplasm] → H+ [endoplasmic reticulum membrane] + CMP [endoplasmic reticulum membrane] + phosphatidyl-L-serine (1-16:0, 2-16:1) [endoplasmic reticulum membrane]
   Genes: I2H1N0_TETBL

454. CDP-diacylglycerol synthase (1-16:0, 2-16:1), ER membrane (reversible) (No1)
   diphosphate [endoplasmic reticulum membrane] + CDP-diacylglycerol (1-16:0, 2-16:1) [endoplasmic reticulum membrane] + 3.1141e-05 prot_I2H774 [cytoplasm] → H+ [endoplasmic reticulum membrane] + phosphatidate (1-16:0, 2-16:1) [endoplasmic reticulum membrane] + CTP [endoplasmic reticulum membrane]
   Genes: I2H774_TETBL

455. DAG kinase (1-18:0, 2-16:1), ER membrane, EC 2.7.1.174
   diglyceride (1-18:0, 2-16:1) + CTP → H+ + phosphatidate (1-18:0, 2-16:1) + CDP  (endoplasmic reticulum membrane)
   Genes: I2GYC2_TETBL

456. PA phosphatase (1-18:0, 2-16:1), ER membrane, EC 3.1.3.4
   H2O + phosphatidate (1-18:0, 2-16:1) → phosphate + diglyceride (1-18:0, 2-16:1)  (endoplasmic reticulum membrane)
   Genes: I2GZJ2_TETBL

457. ethanolaminephosphotransferase (1-18:0, 2-16:1), ER membrane, EC 2.7.8.1, 2.7.8.2
   diglyceride (1-18:0, 2-16:1) + CDP-ethanolamine → H+ + CMP + phosphatidylethanolamine (1-18:0, 2-16:1)  (endoplasmic reticulum membrane)
   Genes: I2GXW0_TETBL or I2H2E6_TETBL

458. PE methyltransferase (1-18:0, 2-16:1), ER membrane (arm)
   S-adenosyl-L-methionine + phosphatidylethanolamine (1-18:0, 2-16:1) → pmet_r_2490  (endoplasmic reticulum membrane)
   Genes: I2H099_TETBL or I2H3B0_TETBL

459. PE methyltransferase (1-18:0, 2-16:1), ER membrane (No1)
   3.9683e-05 prot_I2H099 [cytoplasm] + pmet_r_2490 [endoplasmic reticulum membrane] → H+ [endoplasmic reticulum membrane] + S-adenosyl-L-homocysteine [endoplasmic reticulum membrane] + phosphatidyl-N-methylethanolamine (1-18:0, 2-16:1) [endoplasmic reticulum membrane]
   Genes: I2H099_TETBL

460. phosphatidyl-N-methylethanolamine methyltransferase (1-18:0, 2-16:1), ER membrane (No1)
   S-adenosyl-L-methionine [endoplasmic reticulum membrane] + phosphatidyl-N-methylethanolamine (1-18:0, 2-16:1) [endoplasmic reticulum membrane] + 3.9683e-05 prot_I2H3B0 [cytoplasm] → H+ [endoplasmic reticulum membrane] + S-adenosyl-L-homocysteine [endoplasmic reticulum membrane] + phosphatidyl-N,N-dimethylethanolamine (1-18:0, 2-16:1) [endoplasmic reticulum membrane]
   Genes: I2H3B0_TETBL

461. phosphatidyl-N,N-dimethylethanolamine methyltransferase (1-18:0, 2-16:1), ER membrane (No1)
   S-adenosyl-L-methionine [endoplasmic reticulum membrane] + phosphatidyl-N,N-dimethylethanolamine (1-18:0, 2-16:1) [endoplasmic reticulum membrane] + 3.9683e-05 prot_I2H3B0 [cytoplasm] → H+ [endoplasmic reticulum membrane] + S-adenosyl-L-homocysteine [endoplasmic reticulum membrane] + phosphatidylcholine (1-18:0, 2-16:1) [endoplasmic reticulum membrane]
   Genes: I2H3B0_TETBL

462. PE methyltransferase (1-18:0, 2-16:1), ER membrane (No2)
   3.9683e-05 prot_I2H3B0 [cytoplasm] + pmet_r_2490 [endoplasmic reticulum membrane] → H+ [endoplasmic reticulum membrane] + S-adenosyl-L-homocysteine [endoplasmic reticulum membrane] + phosphatidyl-N-methylethanolamine (1-18:0, 2-16:1) [endoplasmic reticulum membrane]
   Genes: I2H3B0_TETBL

463. cholinephosphotransferase (1-18:0, 2-16:1), ER membrane, EC 2.7.8.1, 2.7.8.2
   diglyceride (1-18:0, 2-16:1) + CDP-choline → H+ + CMP + phosphatidylcholine (1-18:0, 2-16:1)  (endoplasmic reticulum membrane)
   Genes: I2GXW0_TETBL or I2H2E6_TETBL

464. CDP-diacylglycerol synthase (1-18:0, 2-16:1), ER membrane (No1)
   H+ [endoplasmic reticulum membrane] + phosphatidate (1-18:0, 2-16:1) [endoplasmic reticulum membrane] + CTP [endoplasmic reticulum membrane] + 3.1141e-05 prot_I2H774 [cytoplasm] → diphosphate [endoplasmic reticulum membrane] + CDP-diacylglycerol (1-18:0, 2-16:1) [endoplasmic reticulum membrane]
   Genes: I2H774_TETBL

465. PS synthase (1-18:0, 2-16:1), ER membrane (No1)
   CDP-diacylglycerol (1-18:0, 2-16:1) [endoplasmic reticulum membrane] + L-serine [endoplasmic reticulum membrane] + 0.00017921 prot_I2H1N0 [cytoplasm] → H+ [endoplasmic reticulum membrane] + CMP [endoplasmic reticulum membrane] + phosphatidyl-L-serine (1-18:0, 2-16:1) [endoplasmic reticulum membrane]
   Genes: I2H1N0_TETBL

466. CDP-diacylglycerol synthase (1-18:0, 2-16:1), ER membrane (reversible) (No1)
   diphosphate [endoplasmic reticulum membrane] + CDP-diacylglycerol (1-18:0, 2-16:1) [endoplasmic reticulum membrane] + 3.1141e-05 prot_I2H774 [cytoplasm] → H+ [endoplasmic reticulum membrane] + phosphatidate (1-18:0, 2-16:1) [endoplasmic reticulum membrane] + CTP [endoplasmic reticulum membrane]
   Genes: I2H774_TETBL

467. DAG kinase (1-18:1, 2-16:1), ER membrane, EC 2.7.1.174
   diglyceride (1-18:1, 2-16:1) + CTP → H+ + phosphatidate (1-18:1, 2-16:1) + CDP  (endoplasmic reticulum membrane)
   Genes: I2GYC2_TETBL

468. PA phosphatase (1-18:1, 2-16:1), ER membrane, EC 3.1.3.4
   H2O + phosphatidate (1-18:1, 2-16:1) → phosphate + diglyceride (1-18:1, 2-16:1)  (endoplasmic reticulum membrane)
   Genes: I2GZJ2_TETBL

469. ethanolaminephosphotransferase (1-18:1, 2-16:1), ER membrane, EC 2.7.8.1, 2.7.8.2
   diglyceride (1-18:1, 2-16:1) + CDP-ethanolamine → H+ + CMP + phosphatidylethanolamine (1-18:1, 2-16:1)  (endoplasmic reticulum membrane)
   Genes: I2GXW0_TETBL or I2H2E6_TETBL

470. PE methyltransferase (1-18:1, 2-16:1), ER membrane (arm)
   S-adenosyl-L-methionine + phosphatidylethanolamine (1-18:1, 2-16:1) → pmet_r_2491  (endoplasmic reticulum membrane)
   Genes: I2H099_TETBL or I2H3B0_TETBL

471. PE methyltransferase (1-18:1, 2-16:1), ER membrane (No1)
   3.9683e-05 prot_I2H099 [cytoplasm] + pmet_r_2491 [endoplasmic reticulum membrane] → H+ [endoplasmic reticulum membrane] + S-adenosyl-L-homocysteine [endoplasmic reticulum membrane] + phosphatidyl-N-methylethanolamine (1-18:1, 2-16:1) [endoplasmic reticulum membrane]
   Genes: I2H099_TETBL

472. phosphatidyl-N-methylethanolamine methyltransferase (1-18:1, 2-16:1), ER membrane (No1)
   S-adenosyl-L-methionine [endoplasmic reticulum membrane] + phosphatidyl-N-methylethanolamine (1-18:1, 2-16:1) [endoplasmic reticulum membrane] + 3.9683e-05 prot_I2H3B0 [cytoplasm] → H+ [endoplasmic reticulum membrane] + S-adenosyl-L-homocysteine [endoplasmic reticulum membrane] + phosphatidyl-N,N-dimethylethanolamine (1-18:1, 2-16:1) [endoplasmic reticulum membrane]
   Genes: I2H3B0_TETBL

473. phosphatidyl-N,N-dimethylethanolamine methyltransferase (1-18:1, 2-16:1), ER membrane (No1)
   S-adenosyl-L-methionine [endoplasmic reticulum membrane] + phosphatidyl-N,N-dimethylethanolamine (1-18:1, 2-16:1) [endoplasmic reticulum membrane] + 3.9683e-05 prot_I2H3B0 [cytoplasm] → H+ [endoplasmic reticulum membrane] + S-adenosyl-L-homocysteine [endoplasmic reticulum membrane] + phosphatidylcholine (1-18:1, 2-16:1) [endoplasmic reticulum membrane]
   Genes: I2H3B0_TETBL

474. PE methyltransferase (1-18:1, 2-16:1), ER membrane (No2)
   3.9683e-05 prot_I2H3B0 [cytoplasm] + pmet_r_2491 [endoplasmic reticulum membrane] → H+ [endoplasmic reticulum membrane] + S-adenosyl-L-homocysteine [endoplasmic reticulum membrane] + phosphatidyl-N-methylethanolamine (1-18:1, 2-16:1) [endoplasmic reticulum membrane]
   Genes: I2H3B0_TETBL

475. cholinephosphotransferase (1-18:1, 2-16:1), ER membrane, EC 2.7.8.1, 2.7.8.2
   diglyceride (1-18:1, 2-16:1) + CDP-choline → H+ + CMP + phosphatidylcholine (1-18:1, 2-16:1)  (endoplasmic reticulum membrane)
   Genes: I2GXW0_TETBL or I2H2E6_TETBL

476. CDP-diacylglycerol synthase (1-18:1, 2-16:1), ER membrane (No1)
   H+ [endoplasmic reticulum membrane] + phosphatidate (1-18:1, 2-16:1) [endoplasmic reticulum membrane] + CTP [endoplasmic reticulum membrane] + 3.1141e-05 prot_I2H774 [cytoplasm] → diphosphate [endoplasmic reticulum membrane] + CDP-diacylglycerol (1-18:1, 2-16:1) [endoplasmic reticulum membrane]
   Genes: I2H774_TETBL

477. PS synthase (1-18:1, 2-16:1), ER membrane (No1)
   CDP-diacylglycerol (1-18:1, 2-16:1) [endoplasmic reticulum membrane] + L-serine [endoplasmic reticulum membrane] + 0.00017921 prot_I2H1N0 [cytoplasm] → H+ [endoplasmic reticulum membrane] + CMP [endoplasmic reticulum membrane] + phosphatidyl-L-serine (1-18:1, 2-16:1) [endoplasmic reticulum membrane]
   Genes: I2H1N0_TETBL

478. CDP-diacylglycerol synthase (1-18:1, 2-16:1), ER membrane (reversible) (No1)
   diphosphate [endoplasmic reticulum membrane] + CDP-diacylglycerol (1-18:1, 2-16:1) [endoplasmic reticulum membrane] + 3.1141e-05 prot_I2H774 [cytoplasm] → H+ [endoplasmic reticulum membrane] + phosphatidate (1-18:1, 2-16:1) [endoplasmic reticulum membrane] + CTP [endoplasmic reticulum membrane]
   Genes: I2H774_TETBL

479. DAG kinase (1-16:0, 2-18:1), ER membrane, EC 2.7.1.174
   diglyceride (1-16:0, 2-18:1) + CTP → H+ + phosphatidate (1-16:0, 2-18:1) + CDP  (endoplasmic reticulum membrane)
   Genes: I2GYC2_TETBL

480. PA phosphatase (1-16:0, 2-18:1), ER membrane, EC 3.1.3.4
   H2O + phosphatidate (1-16:0, 2-18:1) → phosphate + diglyceride (1-16:0, 2-18:1)  (endoplasmic reticulum membrane)
   Genes: I2GZJ2_TETBL

481. ethanolaminephosphotransferase (1-16:0, 2-18:1), ER membrane, EC 2.7.8.1, 2.7.8.2
   diglyceride (1-16:0, 2-18:1) + CDP-ethanolamine → H+ + CMP + phosphatidylethanolamine (1-16:0, 2-18:1)  (endoplasmic reticulum membrane)
   Genes: I2GXW0_TETBL or I2H2E6_TETBL

482. PE methyltransferase (1-16:0, 2-18:1), ER membrane (arm)
   S-adenosyl-L-methionine + phosphatidylethanolamine (1-16:0, 2-18:1) → pmet_r_2492  (endoplasmic reticulum membrane)
   Genes: I2H099_TETBL or I2H3B0_TETBL

483. PE methyltransferase (1-16:0, 2-18:1), ER membrane (No1)
   3.9683e-05 prot_I2H099 [cytoplasm] + pmet_r_2492 [endoplasmic reticulum membrane] → H+ [endoplasmic reticulum membrane] + S-adenosyl-L-homocysteine [endoplasmic reticulum membrane] + phosphatidyl-N-methylethanolamine (1-16:0, 2-18:1) [endoplasmic reticulum membrane]
   Genes: I2H099_TETBL

484. phosphatidyl-N-methylethanolamine methyltransferase (1-16:0, 2-18:1), ER membrane (No1)
   S-adenosyl-L-methionine [endoplasmic reticulum membrane] + phosphatidyl-N-methylethanolamine (1-16:0, 2-18:1) [endoplasmic reticulum membrane] + 3.9683e-05 prot_I2H3B0 [cytoplasm] → H+ [endoplasmic reticulum membrane] + S-adenosyl-L-homocysteine [endoplasmic reticulum membrane] + phosphatidyl-N,N-dimethylethanolamine (1-16:0, 2-18:1) [endoplasmic reticulum membrane]
   Genes: I2H3B0_TETBL

485. phosphatidyl-N,N-dimethylethanolamine methyltransferase (1-16:0, 2-18:1), ER membrane (No1)
   S-adenosyl-L-methionine [endoplasmic reticulum membrane] + phosphatidyl-N,N-dimethylethanolamine (1-16:0, 2-18:1) [endoplasmic reticulum membrane] + 3.9683e-05 prot_I2H3B0 [cytoplasm] → H+ [endoplasmic reticulum membrane] + S-adenosyl-L-homocysteine [endoplasmic reticulum membrane] + phosphatidylcholine (1-16:0, 2-18:1) [endoplasmic reticulum membrane]
   Genes: I2H3B0_TETBL

486. PE methyltransferase (1-16:0, 2-18:1), ER membrane (No2)
   3.9683e-05 prot_I2H3B0 [cytoplasm] + pmet_r_2492 [endoplasmic reticulum membrane] → H+ [endoplasmic reticulum membrane] + S-adenosyl-L-homocysteine [endoplasmic reticulum membrane] + phosphatidyl-N-methylethanolamine (1-16:0, 2-18:1) [endoplasmic reticulum membrane]
   Genes: I2H3B0_TETBL

487. cholinephosphotransferase (1-16:0, 2-18:1), ER membrane, EC 2.7.8.1, 2.7.8.2
   diglyceride (1-16:0, 2-18:1) + CDP-choline → H+ + CMP + phosphatidylcholine (1-16:0, 2-18:1)  (endoplasmic reticulum membrane)
   Genes: I2GXW0_TETBL or I2H2E6_TETBL

488. CDP-diacylglycerol synthase (1-16:0, 2-18:1), ER membrane (No1)
   H+ [endoplasmic reticulum membrane] + phosphatidate (1-16:0, 2-18:1) [endoplasmic reticulum membrane] + CTP [endoplasmic reticulum membrane] + 3.1141e-05 prot_I2H774 [cytoplasm] → diphosphate [endoplasmic reticulum membrane] + CDP-diacylglycerol (1-16:0, 2-18:1) [endoplasmic reticulum membrane]
   Genes: I2H774_TETBL

489. PS synthase (1-16:0, 2-18:1), ER membrane (No1)
   CDP-diacylglycerol (1-16:0, 2-18:1) [endoplasmic reticulum membrane] + L-serine [endoplasmic reticulum membrane] + 0.00017921 prot_I2H1N0 [cytoplasm] → H+ [endoplasmic reticulum membrane] + CMP [endoplasmic reticulum membrane] + phosphatidyl-L-serine (1-16:0, 2-18:1) [endoplasmic reticulum membrane]
   Genes: I2H1N0_TETBL

490. CDP-diacylglycerol synthase (1-16:0, 2-18:1), ER membrane (reversible) (No1)
   diphosphate [endoplasmic reticulum membrane] + CDP-diacylglycerol (1-16:0, 2-18:1) [endoplasmic reticulum membrane] + 3.1141e-05 prot_I2H774 [cytoplasm] → H+ [endoplasmic reticulum membrane] + phosphatidate (1-16:0, 2-18:1) [endoplasmic reticulum membrane] + CTP [endoplasmic reticulum membrane]
   Genes: I2H774_TETBL

491. DAG kinase (1-16:1, 2-18:1), ER membrane, EC 2.7.1.174
   diglyceride (1-16:1, 2-18:1) + CTP → H+ + phosphatidate (1-16:1, 2-18:1) + CDP  (endoplasmic reticulum membrane)
   Genes: I2GYC2_TETBL

492. PA phosphatase (1-16:1, 2-18:1), ER membrane, EC 3.1.3.4
   H2O + phosphatidate (1-16:1, 2-18:1) → phosphate + diglyceride (1-16:1, 2-18:1)  (endoplasmic reticulum membrane)
   Genes: I2GZJ2_TETBL

493. ethanolaminephosphotransferase (1-16:1, 2-18:1), ER membrane, EC 2.7.8.1, 2.7.8.2
   diglyceride (1-16:1, 2-18:1) + CDP-ethanolamine → H+ + CMP + phosphatidylethanolamine (1-16:1, 2-18:1)  (endoplasmic reticulum membrane)
   Genes: I2GXW0_TETBL or I2H2E6_TETBL

494. PE methyltransferase (1-16:1, 2-18:1), ER membrane (arm)
   S-adenosyl-L-methionine + phosphatidylethanolamine (1-16:1, 2-18:1) → pmet_r_2493  (endoplasmic reticulum membrane)
   Genes: I2H099_TETBL or I2H3B0_TETBL

495. PE methyltransferase (1-16:1, 2-18:1), ER membrane (No1)
   3.9683e-05 prot_I2H099 [cytoplasm] + pmet_r_2493 [endoplasmic reticulum membrane] → H+ [endoplasmic reticulum membrane] + S-adenosyl-L-homocysteine [endoplasmic reticulum membrane] + phosphatidyl-N-methylethanolamine (1-16:1, 2-18:1) [endoplasmic reticulum membrane]
   Genes: I2H099_TETBL

Subsystem: Biosynthesis of secondary metabolites